Organism: Magnetofaba australis IT-1. Proteins placed by automatic annotation (unreviewed entries).

Other members. Genes: MAIT1_03473 (A0A1Y2K6X5)

Pathway: UDP-alpha-D-xylose biosynthesis (nucleotide-sugar biosynthesis) in Magnetofaba australis IT-1.
